A KEGG organism pathway
Organism: Staphylococcus epidermidis RP62A (MRSE) (Prokaryotes > Bacteria > Bacilli > Staphylococcus)
The steps and any description are KEGG's general ones. This genome's genes are matched to them by orthology.

Reactions:
  Malonyl-CoA + Acyl-carrier protein => Malonyl-[acyl-carrier protein]. Malonyl-CoA + Acyl-carrier protein <=> CoA + Malonyl-[acyl-carrier protein] (R01626, EC 2.3.1.39). Catalysed by [acyl-carrier-protein] S-malonyltransferase: fabD (SERP0796).
  Apo-[acyl-carrier protein] => Acyl-carrier protein. CoA + Apo-[acyl-carrier protein] <=> Adenosine 3',5'-bisphosphate + Acyl-carrier protein (R01625, EC 2.7.8.7). Catalysed by holo-[acyl-carrier protein] synthase: acpS (SERP1684).

Other genes on the map:
  acpP (SERP0798): acyl carrier protein [K02078]

Compounds on the reference map, across all species:
Acetyl-CoA; D-Glucose; Malonyl-CoA; Acyl-carrier protein; alpha,alpha-Trehalose; Malonyl-[acyl-carrier protein]; Long-chain acyl-CoA; Apo-[acyl-carrier protein]; Long-chain acyl-[acyl-carrier protein]; Very-long-chain acyl-CoA; Glucose monomycolate; Very-long-chain alpha-carboxyacyl-CoA; Long-chain 3-oxoacyl-[acyl-carrier protein]; Long-chain (3R)-3-hydroxyacyl-[acyl-carrier protein]; Long-chain trans-2-enoyl-[acyl-carrier protein]; Very-long-chain acyl-[acyl-carrier protein]; Very-long-chain 3-oxoacyl-[acyl-carrier protein]; Very-long-chain (3R)-3-hydroxyacyl-[acyl-carrier protein]; Very-long-chain trans-2-enoyl-[acyl-carrier protein]; Ultra-long-chain mono-unsaturated acyl-[acyl-carrier protein]; Ultra-long-chain mono-unsaturated 3-oxo-fatty acyl-[acyl-carrier protein]; Ultra-long-chain mono-unsaturated (3R)-3-hydroxyacyl-[acyl-carrier protein]; Ultra-long-chain mono-unsaturated trans-2-enoyl-[acyl-carrier protein]; Ultra-long-chain di-unsaturated acyl-[acyl-carrier protein]; Ultra-long-chain di-unsaturated 3-oxo-fatty acyl-[acyl-carrier protein]; Ultra-long-chain di-unsaturated (3R)-3-hydroxyacyl-[acyl-carrier protein]; Ultra-long-chain di-unsaturated trans-2-enoyl-[acyl-carrier protein]; Meromycolic acid; Meromycoloyl-[acp Pks13]; Trehalose mycolic-beta-ketoester; Trehalose monomycolate; Trehalose dimycolate; Mycolic acid; mAGP

This pathway is Mycolic acid biosynthesis - Staphylococcus epidermidis RP62A (MRSE).
KEGG pathway ser00074
Class: Metabolism > Lipid metabolism

Mycolic acids are alpha-alkyl, beta-hydroxy long-chain fatty acids, which are essential components of the cell walls of mycobacteria and related bacteria such as Nocardia and Rhodococcus. The structures of mycolic acids are composed of a meromycolic chain and an alpha-branch. Functional groups and carbon chain lengths vary depending on the genus, species and strain levels of bacteria. Corynebacteria also synthesize mycolic acids, called corynomycolic acids, which are shorter and less modified than mycobacterial mycolic acids. In mycobacteria, the biosynthetic pathway starts with de novo synthesis and elongation of fatty acids by FAS I and FAS II, respectively. FAS II products undergo further elongation, desaturation and modification to produce meromycolic acids, while carboxylation of very-long-chain acyl-CoA further elongated by FAS I yields carboxyacyl-CoA (alpha-branch). Mycolic beta-ketoester formed by condensation of the activated meromycolic chain and the carboxylated acyl chain, upon reduction, leads to the mature mycolate, TMM (trehalose monomycolate). Mycolyltransferase (Ag85) then catalyzes the transfer of a mycolate from TMM to the cell wall arabinogalactan and to other TMMs to form mAGP and TDM (trehalose dimycolate), respectively.

Related pathways:
  Fatty acid biosynthesis; Starch and sucrose metabolism
